Organism: Pandoraea eparura. Proteins placed by automatic annotation (unreviewed entries).

Other members. Genes: catB (PEP31012_00039, A0A5E4RAC4)

Pathway: 3-chlorocatechol degradation (aromatic compound metabolism) in Pandoraea eparura.
